Regulon: LOC104815546 targets
Species: Tarenaya hassleriana
Database: PlantRegMap
Product: NAC transcription factor 56
Method: promoter scan with the factor's binding motif, no further support

Genes with the motif in their promoter (572):
LOC104798356, LOC104798358, LOC104798405, LOC104798465, LOC104798606, LOC104798627, LOC104798653, LOC104798700, LOC104798746, LOC104798825, LOC104798906, LOC104798923, LOC104798934, LOC104799007, LOC104799221, LOC104799469, LOC104799630, LOC104799669, LOC104799694, LOC104799721, LOC104799741, LOC104799819, LOC104799820, LOC104799858, LOC104799898,
LOC104799953, LOC104800054, LOC104800056, LOC104800175, LOC104800246, LOC104800311, LOC104800322, LOC104800331, LOC104800375, LOC104800571, LOC104800641, LOC104800647, LOC104800676, LOC104800688, LOC104800703, LOC104800742, LOC104800784, LOC104800805, LOC104800927, LOC104800933, LOC104800948, LOC104801014, LOC104801111, LOC104801124, LOC104801133,
LOC104801181, LOC104801231, LOC104801329, LOC104801371, LOC104801503, LOC104801528, LOC104801529, LOC104801641, LOC104801741, LOC104801806, LOC104801810, LOC104801836, LOC104801874, LOC104801906, LOC104801921, LOC104801933, LOC104801949, LOC104801976, LOC104801985, LOC104802108, LOC104802192, LOC104802207, LOC104802215, LOC104802302, LOC104802312,
LOC104802340, LOC104802365, LOC104802441, LOC104802445, LOC104802531, LOC104802547, LOC104802659, LOC104802758, LOC104802777, LOC104802865, LOC104802875, LOC104802887, LOC104803046, LOC104803054, LOC104803062, LOC104803113, LOC104803183, LOC104803231, LOC104803256, LOC104803290, LOC104803306, LOC104803341, LOC104803344, LOC104803469, LOC104803502,
LOC104803545, LOC104803565, LOC104803692, LOC104803693, LOC104803781, LOC104803826, LOC104803920, LOC104803938, LOC104804016, LOC104804041, LOC104804080, LOC104804103, LOC104804135, LOC104804198, LOC104804241, LOC104804246, LOC104804416, LOC104804462, LOC104804587, LOC104804622, LOC104804767, LOC104804842, LOC104804851, LOC104804852, LOC104804865,
LOC104804883, LOC104804919, LOC104805095, LOC104805097, LOC104805219, LOC104805257, LOC104805376, LOC104805413, LOC104805429, LOC104805450, LOC104805504, LOC104805524, LOC104805577, LOC104805649, LOC104805661, LOC104805722, LOC104805761, LOC104805766, LOC104805772, LOC104805787, LOC104805809, LOC104805861, LOC104806011, LOC104806034, LOC104806059,
LOC104806085, LOC104806098, LOC104806124, LOC104806217, LOC104806246, LOC104806319, LOC104806359, LOC104806366, LOC104806441, LOC104806669, LOC104806713, LOC104806822, LOC104806839, LOC104806975, LOC104806992, LOC104807029, LOC104807038, LOC104807146, LOC104807331, LOC104807344, LOC104807384, LOC104807451, LOC104807524, LOC104807576, LOC104807685,
LOC104807706, LOC104807765, LOC104807862, LOC104807973, LOC104808071, LOC104808094, LOC104808160, LOC104808173, LOC104808201, LOC104808215, LOC104808235, LOC104808387, LOC104808390, LOC104808398, LOC104808412, LOC104808435, LOC104808503, LOC104808576, LOC104808601, LOC104808781, LOC104808833, LOC104808855, LOC104808892, LOC104808921, LOC104809001,
LOC104809098, LOC104809122, LOC104809131, LOC104809132, LOC104809156, LOC104809248, LOC104809325, LOC104809338, LOC104809440, LOC104809480, LOC104809594, LOC104809605, LOC104809645, LOC104809664, LOC104809684, LOC104809759, LOC104809790, LOC104809867, LOC104809890, LOC104809940, LOC104810055, LOC104810058, LOC104810081, LOC104810468, LOC104810507,
LOC104810606, LOC104810621, LOC104810635, LOC104810714, LOC104810718, LOC104810797, LOC104810798, LOC104810827, LOC104810839, LOC104810848, LOC104810930, LOC104810992, LOC104811018, LOC104811071, LOC104811103, LOC104811134, LOC104811241, LOC104811284, LOC104811297, LOC104811303, LOC104811312, LOC104811362, LOC104811483, LOC104811504, LOC104811515,
LOC104811521, LOC104811542, LOC104811606, LOC104811647, LOC104811682, LOC104811695, LOC104811728, LOC104811729, LOC104811739, LOC104811780, LOC104811785, LOC104811861, LOC104811875, LOC104811877, LOC104811884, LOC104811885, LOC104811937, LOC104811971, LOC104812244, LOC104812270, LOC104812320, LOC104812340, LOC104812458, LOC104812550, LOC104812621,
LOC104812673, LOC104812813, LOC104812953, LOC104813037, LOC104813235, LOC104813249, LOC104813271, LOC104813297, LOC104813324, LOC104813351, LOC104813355, LOC104813397, LOC104813475, LOC104813590, LOC104813746, LOC104813803, LOC104813844, LOC104813884, LOC104813986, LOC104814148, LOC104814150, LOC104814188, LOC104814200, LOC104814251, LOC104814279,
LOC104814447, LOC104814474, LOC104814478, LOC104814502, LOC104814534, LOC104814549, LOC104814580, LOC104814648, LOC104814709, LOC104814719, LOC104814723, LOC104814746, LOC104814794, LOC104814863, LOC104814864, LOC104814883, LOC104814994, LOC104815021, LOC104815078, LOC104815163, LOC104815248, LOC104815416, LOC104815423, LOC104815545, LOC104815568,
LOC104815747, LOC104815797, LOC104815817, LOC104815961, LOC104815975, LOC104815986, LOC104815998, LOC104816024, LOC104816027, LOC104816077, LOC104816184, LOC104816185, LOC104816259, LOC104816265, LOC104816402, LOC104816414, LOC104816461, LOC104816462, LOC104816487, LOC104816502, LOC104816504, LOC104816597, LOC104816657, LOC104816720, LOC104816757,
LOC104816876, LOC104816922, LOC104816947, LOC104817036, LOC104817096, LOC104817121, LOC104817137, LOC104817158, LOC104817186, LOC104817192, LOC104817219, LOC104817258, LOC104817282, LOC104817288, LOC104817310, LOC104817507, LOC104817512, LOC104817617, LOC104817625, LOC104817729, LOC104817791, LOC104817844, LOC104817848, LOC104817911, LOC104817992,
LOC104818075, LOC104818090, LOC104818104, LOC104818117, LOC104818129, LOC104818139, LOC104818210, LOC104818315, LOC104818457, LOC104818486, LOC104818644, LOC104818804, LOC104818907, LOC104818924, LOC104818955, LOC104819097, LOC104819119, LOC104819168, LOC104819227, LOC104819239, LOC104819241, LOC104819243, LOC104819246, LOC104819253, LOC104819265,
LOC104819292, LOC104819371, LOC104819488, LOC104819514, LOC104819677, LOC104819687, LOC104819744, LOC104819764, LOC104819778, LOC104819783, LOC104819989, LOC104820090, LOC104820107, LOC104820141, LOC104820164, LOC104820184, LOC104820297, LOC104820299, LOC104820312, LOC104820426, LOC104820464, LOC104820470, LOC104820586, LOC104820604, LOC104820615,
LOC104820617, LOC104820694, LOC104820701, LOC104820708, LOC104820726, LOC104820802, LOC104820873, LOC104820984, LOC104821046, LOC104821175, LOC104821236, LOC104821405, LOC104821519, LOC104821526, LOC104821549, LOC104821597, LOC104821623, LOC104821643, LOC104821658, LOC104821665, LOC104821824, LOC104821825, LOC104821939, LOC104822030, LOC104822146,
LOC104822168, LOC104822238, LOC104822265, LOC104822275, LOC104822281, LOC104822317, LOC104822340, LOC104822383, LOC104822384, LOC104822442, LOC104822448, LOC104822492, LOC104822544, LOC104822587, LOC104822589, LOC104822609, LOC104822615, LOC104822627, LOC104822645, LOC104822653, LOC104822677, LOC104822686, LOC104822687, LOC104822739, LOC104822771,
LOC104822880, LOC104822883, LOC104822886, LOC104822892, LOC104823028, LOC104823059, LOC104823063, LOC104823147, LOC104823203, LOC104823311, LOC104823329, LOC104823330, LOC104823331, LOC104823429, LOC104823522, LOC104823711, LOC104823719, LOC104823800, LOC104823850, LOC104823899, LOC104823911, LOC104823958, LOC104823985, LOC104824061, LOC104824062,
LOC104824088, LOC104824364, LOC104824539, LOC104824575, LOC104824593, LOC104824614, LOC104824633, LOC104824674, LOC104824675, LOC104824701, LOC104824704, LOC104824792, LOC104824870, LOC104824954, LOC104824963, LOC104824965, LOC104824974, LOC104825041, LOC104825206, LOC104825244, LOC104825269, LOC104825289, LOC104825307, LOC104825308, LOC104825322,
LOC104825368, LOC104825520, LOC104825524, LOC104825533, LOC104825630, LOC104825641, LOC104825672, LOC104825707, LOC104825729, LOC104825746, LOC104825770, LOC104825798, LOC104825883, LOC104825907, LOC104825995, LOC104826016, LOC104826197, LOC104826202, LOC104826249, LOC104826388, LOC104826432, LOC104826528, LOC104826531, LOC104826554, LOC104826727,
LOC104826760, LOC104826777, LOC104826954, LOC104827024, LOC104827197, LOC104827227, LOC104827294, LOC104827318, LOC104827425, LOC104827463, LOC104827477, LOC104827631, LOC104827679, LOC104827731, TRNAF-GAA, TRNAI-UAU, TRNAK-UUU, TRNAL-CAG, TRNAL-UAA, TRNAP-UGG, TRNAT-CGU, TRNAW-CCA
